# AC132020.1
Organism: Rattus norvegicus (translated from human by orthology)
Evidence: text mining, prediction, high-throughput screens or automatic expansion of pathway diagrams; not curated as such by hand
Identifier: A0A8I6A554

Text-mined or predicted regulation:
1. Transcription factors without a cited paper, each regulates transcription of AC132020.1: Ets1, Fos, Hnf4a, Mitf [PAZAR, DoRothEA confidence D]